A KEGG organism pathway
Organism: Echinicola marina (Prokaryotes > Bacteria > Bacteroidota > Echinicola)
Projected from a reference pathway through KEGG orthologs, so not all of it need apply to this organism.

[Reaction sequence 1]
1) Acetyl-[acyl-carrier protein] + Malonyl-[acyl-carrier protein] => Acetoacetyl-[acp]. Acetyl-[acyl-carrier protein] + Malonyl-[acyl-carrier protein] <=> Acetoacetyl-[acp] + CO2 + Acyl-carrier protein (R04355, EC 2.3.1.179). Catalysed by 3-oxoacyl-[acyl-carrier-protein] synthase II: fabF (KZP23_11620).
2) Acetoacetyl-[acp] <=> (3R)-3-Hydroxybutanoyl-[acyl-carrier protein]. (3R)-3-Hydroxybutanoyl-[acyl-carrier protein] + NADP+ <=> Acetoacetyl-[acp] + NADPH + H+ (R04533, EC 1.1.1.100). Catalysed by 3-oxoacyl-[acyl-carrier protein] reductase: fabG (KZP23_22610).
3) (3R)-3-Hydroxybutanoyl-[acyl-carrier protein] <=> But-2-enoyl-[acyl-carrier protein]. (3R)-3-Hydroxybutanoyl-[acyl-carrier protein] <=> But-2-enoyl-[acyl-carrier protein] + H2O (R04428, EC 4.2.1.59). Catalysed by UDP-3-O-[3-hydroxymyristoyl] N-acetylglucosamine deacetylase / 3-hydroxyacyl-[acyl-carrier-protein] dehydratase: KZP23_11385.
4) But-2-enoyl-[acyl-carrier protein] <=> Butyryl-[acp]. Butyryl-[acp] + NAD+ <=> But-2-enoyl-[acyl-carrier protein] + NADH + H+ (R04429, EC 1.3.1.9). Catalysed by enoyl-[acyl-carrier protein] reductase I: KZP23_10280. Alternatively: Butyryl-[acp] + NADP+ <=> But-2-enoyl-[acyl-carrier protein] + NADPH + H+ (R04430, EC 1.3.1.10). Catalysed by enoyl-[acyl-carrier protein] reductase I: KZP23_10280.
5) Butyryl-[acp] + Malonyl-[acyl-carrier protein] => 3-Oxohexanoyl-[acp]. Butyryl-[acp] + Malonyl-[acyl-carrier protein] <=> 3-Oxohexanoyl-[acp] + CO2 + Acyl-carrier protein (R04952, EC 2.3.1.179). Catalysed by 3-oxoacyl-[acyl-carrier-protein] synthase II: fabF.
6) 3-Oxohexanoyl-[acp] <=> (3R)-3-Hydroxyhexanoyl-[acyl-carrier protein]. (3R)-3-Hydroxyhexanoyl-[acyl-carrier protein] + NADP+ <=> 3-Oxohexanoyl-[acp] + NADPH + H+ (R04953, EC 1.1.1.100). Catalysed by 3-oxoacyl-[acyl-carrier protein] reductase: fabG.
7) (3R)-3-Hydroxyhexanoyl-[acyl-carrier protein] <=> trans-Hex-2-enoyl-[acp]. (3R)-3-Hydroxyhexanoyl-[acyl-carrier protein] <=> trans-Hex-2-enoyl-[acp] + H2O (R04954, EC 4.2.1.59). Catalysed by UDP-3-O-[3-hydroxymyristoyl] N-acetylglucosamine deacetylase / 3-hydroxyacyl-[acyl-carrier-protein] dehydratase: KZP23_11385.
8) trans-Hex-2-enoyl-[acp] <=> Hexanoyl-[acp]. Hexanoyl-[acp] + NAD+ <=> trans-Hex-2-enoyl-[acp] + NADH + H+ (R04955, EC 1.3.1.9). Catalysed by enoyl-[acyl-carrier protein] reductase I: KZP23_10280. Alternatively: Hexanoyl-[acp] + NADP+ <=> trans-Hex-2-enoyl-[acp] + NADPH + H+ (R04956, EC 1.3.1.10). Catalysed by enoyl-[acyl-carrier protein] reductase I: KZP23_10280.
9) Hexanoyl-[acp] + Malonyl-[acyl-carrier protein] => 3-Oxooctanoyl-[acp]. Hexanoyl-[acp] + Malonyl-[acyl-carrier protein] <=> 3-Oxooctanoyl-[acp] + CO2 + Acyl-carrier protein (R04957, EC 2.3.1.179). Catalysed by 3-oxoacyl-[acyl-carrier-protein] synthase II: fabF.
10) 3-Oxooctanoyl-[acp] <=> (3R)-3-Hydroxyoctanoyl-[acyl-carrier protein]. (3R)-3-Hydroxyoctanoyl-[acyl-carrier protein] + NADP+ <=> 3-Oxooctanoyl-[acp] + NADPH + H+ (R04536, EC 1.1.1.100). Catalysed by 3-oxoacyl-[acyl-carrier protein] reductase: fabG.
11) (3R)-3-Hydroxyoctanoyl-[acyl-carrier protein] <=> trans-Oct-2-enoyl-[acp]. (3R)-3-Hydroxyoctanoyl-[acyl-carrier protein] <=> trans-Oct-2-enoyl-[acp] + H2O (R04537, EC 4.2.1.59). Catalysed by UDP-3-O-[3-hydroxymyristoyl] N-acetylglucosamine deacetylase / 3-hydroxyacyl-[acyl-carrier-protein] dehydratase: KZP23_11385.
12) trans-Oct-2-enoyl-[acp] <=> Octanoyl-[acp]. Octanoyl-[acp] + NAD+ <=> trans-Oct-2-enoyl-[acp] + NADH + H+ (R04958, EC 1.3.1.9). Catalysed by enoyl-[acyl-carrier protein] reductase I: KZP23_10280. Alternatively: Octanoyl-[acp] + NADP+ <=> trans-Oct-2-enoyl-[acp] + NADPH + H+ (R04959, EC 1.3.1.10). Catalysed by enoyl-[acyl-carrier protein] reductase I: KZP23_10280.
13) Octanoyl-[acp] + Malonyl-[acyl-carrier protein] => 3-Oxodecanoyl-[acp]. Octanoyl-[acp] + Malonyl-[acyl-carrier protein] <=> 3-Oxodecanoyl-[acp] + CO2 + Acyl-carrier protein (R04960, EC 2.3.1.179). Catalysed by 3-oxoacyl-[acyl-carrier-protein] synthase II: fabF.
14) 3-Oxodecanoyl-[acp] <=> (3R)-3-Hydroxydecanoyl-[acyl-carrier protein]. (3R)-3-Hydroxydecanoyl-[acyl-carrier protein] + NADP+ <=> 3-Oxodecanoyl-[acp] + NADPH (R04534, EC 1.1.1.100). Catalysed by 3-oxoacyl-[acyl-carrier protein] reductase: fabG.
15) (3R)-3-Hydroxydecanoyl-[acyl-carrier protein] <=> trans-Dec-2-enoyl-[acp]. (3R)-3-Hydroxydecanoyl-[acyl-carrier protein] <=> trans-Dec-2-enoyl-[acp] + H2O (R04535, EC 4.2.1.59). Catalysed by UDP-3-O-[3-hydroxymyristoyl] N-acetylglucosamine deacetylase / 3-hydroxyacyl-[acyl-carrier-protein] dehydratase: KZP23_11385.
16) trans-Dec-2-enoyl-[acp] <=> Decanoyl-[acp]. Decanoyl-[acp] + NAD+ <=> trans-Dec-2-enoyl-[acp] + NADH + H+ (R04961, EC 1.3.1.9). Catalysed by enoyl-[acyl-carrier protein] reductase I: KZP23_10280. Alternatively: Decanoyl-[acp] + NADP+ <=> trans-Dec-2-enoyl-[acp] + NADPH + H+ (R04962, EC 1.3.1.10). Catalysed by enoyl-[acyl-carrier protein] reductase I: KZP23_10280.
17) Decanoyl-[acp] + Malonyl-[acyl-carrier protein] => 3-Oxododecanoyl-[acp]. Decanoyl-[acp] + Malonyl-[acyl-carrier protein] <=> 3-Oxododecanoyl-[acp] + CO2 + Acyl-carrier protein (R04963, EC 2.3.1.179). Catalysed by 3-oxoacyl-[acyl-carrier-protein] synthase II: fabF.
18) 3-Oxododecanoyl-[acp] <=> (3R)-3-Hydroxydodecanoyl-[acyl-carrier protein]. (3R)-3-Hydroxydodecanoyl-[acyl-carrier protein] + NADP+ <=> 3-Oxododecanoyl-[acp] + NADPH + H+ (R04964, EC 1.1.1.100). Catalysed by 3-oxoacyl-[acyl-carrier protein] reductase: fabG.
19) (3R)-3-Hydroxydodecanoyl-[acyl-carrier protein] <=> trans-Dodec-2-enoyl-[acp]. (3R)-3-Hydroxydodecanoyl-[acyl-carrier protein] <=> trans-Dodec-2-enoyl-[acp] + H2O (R04965, EC 4.2.1.59). Catalysed by UDP-3-O-[3-hydroxymyristoyl] N-acetylglucosamine deacetylase / 3-hydroxyacyl-[acyl-carrier-protein] dehydratase: KZP23_11385.
20) trans-Dodec-2-enoyl-[acp] <=> Dodecanoyl-[acyl-carrier protein]. Dodecanoyl-[acyl-carrier protein] + NAD+ <=> trans-Dodec-2-enoyl-[acp] + NADH + H+ (R04724, EC 1.3.1.9). Catalysed by enoyl-[acyl-carrier protein] reductase I: KZP23_10280. Alternatively: Dodecanoyl-[acyl-carrier protein] + NADP+ <=> trans-Dodec-2-enoyl-[acp] + NADPH + H+ (R04725, EC 1.3.1.10). Catalysed by enoyl-[acyl-carrier protein] reductase I: KZP23_10280.
21) Dodecanoyl-[acyl-carrier protein] + Malonyl-[acyl-carrier protein] => 3-Oxotetradecanoyl-[acp]. Dodecanoyl-[acyl-carrier protein] + Malonyl-[acyl-carrier protein] <=> 3-Oxotetradecanoyl-[acp] + CO2 + Acyl-carrier protein (R04726, EC 2.3.1.179). Catalysed by 3-oxoacyl-[acyl-carrier-protein] synthase II: fabF.
22) 3-Oxotetradecanoyl-[acp] <=> (3R)-3-Hydroxytetradecanoyl-[acyl-carrier protein]. (3R)-3-Hydroxytetradecanoyl-[acyl-carrier protein] + NADP+ <=> 3-Oxotetradecanoyl-[acp] + NADPH + H+ (R04566, EC 1.1.1.100). Catalysed by 3-oxoacyl-[acyl-carrier protein] reductase: fabG.
23) (3R)-3-Hydroxytetradecanoyl-[acyl-carrier protein] <=> trans-Tetradec-2-enoyl-[acp]. (3R)-3-Hydroxytetradecanoyl-[acyl-carrier protein] <=> trans-Tetradec-2-enoyl-[acp] + H2O (R04568, EC 4.2.1.59). Catalysed by UDP-3-O-[3-hydroxymyristoyl] N-acetylglucosamine deacetylase / 3-hydroxyacyl-[acyl-carrier-protein] dehydratase: KZP23_11385.
24) trans-Tetradec-2-enoyl-[acp] <=> Tetradecanoyl-[acp]. Tetradecanoyl-[acp] + NAD+ <=> trans-Tetradec-2-enoyl-[acp] + NADH + H+ (R04966, EC 1.3.1.9). Catalysed by enoyl-[acyl-carrier protein] reductase I: KZP23_10280. Alternatively: Tetradecanoyl-[acp] + NADP+ <=> trans-Tetradec-2-enoyl-[acp] + NADPH + H+ (R04967, EC 1.3.1.10). Catalysed by enoyl-[acyl-carrier protein] reductase I: KZP23_10280.
25) Tetradecanoyl-[acp] + Malonyl-[acyl-carrier protein] => 3-Oxohexadecanoyl-[acp]. Tetradecanoyl-[acp] + Malonyl-[acyl-carrier protein] <=> 3-Oxohexadecanoyl-[acp] + CO2 + Acyl-carrier protein (R04968, EC 2.3.1.179). Catalysed by 3-oxoacyl-[acyl-carrier-protein] synthase II: fabF.
26) 3-Oxohexadecanoyl-[acp] <=> (3R)-3-Hydroxypalmitoyl-[acyl-carrier protein]. (3R)-3-Hydroxypalmitoyl-[acyl-carrier protein] + NADP+ <=> 3-Oxohexadecanoyl-[acp] + NADPH + H+ (R04543, EC 1.1.1.100). Catalysed by 3-oxoacyl-[acyl-carrier protein] reductase: fabG.
27) (3R)-3-Hydroxypalmitoyl-[acyl-carrier protein] <=> trans-Hexadec-2-enoyl-[acp]. (3R)-3-Hydroxypalmitoyl-[acyl-carrier protein] <=> trans-Hexadec-2-enoyl-[acp] + H2O (R04544, EC 4.2.1.59). Catalysed by UDP-3-O-[3-hydroxymyristoyl] N-acetylglucosamine deacetylase / 3-hydroxyacyl-[acyl-carrier-protein] dehydratase: KZP23_11385.
28) trans-Hexadec-2-enoyl-[acp] <=> Hexadecanoyl-[acp]. Hexadecanoyl-[acp] + NAD+ <=> trans-Hexadec-2-enoyl-[acp] + NADH + H+ (R04969, EC 1.3.1.9). Catalysed by enoyl-[acyl-carrier protein] reductase I: KZP23_10280. Alternatively: Hexadecanoyl-[acp] + NADP+ <=> trans-Hexadec-2-enoyl-[acp] + NADPH + H+ (R04970, EC 1.3.1.10). Catalysed by enoyl-[acyl-carrier protein] reductase I: KZP23_10280.

[Reaction sequence 2 (genes listed for only part of it)]
1) Acetyl-CoA <=> Malonyl-CoA. ATP + Acetyl-CoA + HCO3- <=> ADP + Orthophosphate + Malonyl-CoA (R00742, EC 6.4.1.2). Catalysed by acetyl-CoA carboxylase, biotin carboxylase subunit: accC (KZP23_00890); acetyl-CoA carboxylase carboxyl transferase subunit alpha: KZP23_18145; acetyl-CoA carboxylase carboxyl transferase subunit beta: accD (KZP23_04025); acetyl-CoA carboxylase biotin carboxyl carrier protein: accB (KZP23_00885).
2) Malonyl-CoA => Malonyl-[acyl-carrier protein]. Malonyl-CoA + Acyl-carrier protein <=> CoA + Malonyl-[acyl-carrier protein] (R01626, EC 2.3.1.39). Catalysed by [acyl-carrier-protein] S-malonyltransferase: fabD (KZP23_21060).
3) From the substrate of step 1: Acetyl-CoA => Acetyl-[acyl-carrier protein]. Reaction R01624. No gene is listed for this step.
4) Acetyl-[acyl-carrier protein] + Malonyl-[acyl-carrier protein] => Acetoacetyl-[acp]. Reaction R04355 (fabF), as in step 1 of reaction sequence 1.
- Alternative to steps 3-4: Acetyl-CoA + Malonyl-[acyl-carrier protein] => Acetoacetyl-[acp]. Acetyl-CoA + Malonyl-[acyl-carrier protein] <=> Acetoacetyl-[acp] + CoA + CO2 (R10707, EC 2.3.1.180). Catalysed by 3-oxoacyl-[acyl-carrier-protein] synthase III: KZP23_00875, KZP23_20830.

[Further reactions]
- Hexadecanoic acid => Palmitoyl-CoA. ATP + Hexadecanoic acid + CoA <=> AMP + Palmitoyl-CoA + Diphosphate (R01280, EC 6.2.1.3). Catalysed by long-chain-fatty-acid---CoA ligase: KZP23_12760.
- Acyl-[acyl-carrier protein] + Malonyl-[acyl-carrier protein] => 3-Oxoacyl-[acyl-carrier protein]. Acyl-[acyl-carrier protein] + Malonyl-[acyl-carrier protein] <=> 3-Oxoacyl-[acyl-carrier protein] + CO2 + Acyl-carrier protein (R02768, EC 2.3.1.179). Catalysed by 3-oxoacyl-[acyl-carrier-protein] synthase II: fabF.
- 3-Oxoacyl-[acyl-carrier protein] <=> (3R)-3-Hydroxyacyl-[acyl-carrier protein]. (3R)-3-Hydroxyacyl-[acyl-carrier protein] + NADP+ <=> 3-Oxoacyl-[acyl-carrier protein] + NADPH + H+ (R02767, EC 1.1.1.100). Catalysed by 3-oxoacyl-[acyl-carrier protein] reductase: fabG.
- (3R)-3-Hydroxyacyl-[acyl-carrier protein] <=> trans-2,3-Dehydroacyl-[acyl-carrier protein]. (3R)-3-Hydroxyacyl-[acyl-carrier protein] <=> trans-2,3-Dehydroacyl-[acyl-carrier protein] + H2O (R10208, EC 4.2.1.59). Catalysed by UDP-3-O-[3-hydroxymyristoyl] N-acetylglucosamine deacetylase / 3-hydroxyacyl-[acyl-carrier-protein] dehydratase: KZP23_11385.
- trans-2,3-Dehydroacyl-[acyl-carrier protein] <=> Acyl-[acyl-carrier protein]. Acyl-[acyl-carrier protein] + NAD+ <=> trans-2,3-Dehydroacyl-[acyl-carrier protein] + NADH + H+ (R01403, EC 1.3.1.9). Catalysed by enoyl-[acyl-carrier protein] reductase I: KZP23_10280.
- trans-2,3-Dehydroacyl-[acyl-carrier protein] <=> Acyl-[acyl-carrier protein]. Acyl-[acyl-carrier protein] + NADP+ <=> trans-2,3-Dehydroacyl-[acyl-carrier protein] + NADPH + H+ (R01404, EC 1.3.1.10). Catalysed by enoyl-[acyl-carrier protein] reductase I: KZP23_10280.
- Hexadecanoyl-[acp] + Malonyl-[acyl-carrier protein] => 3-Oxostearoyl-[acp]. Hexadecanoyl-[acp] + Malonyl-[acyl-carrier protein] <=> 3-Oxostearoyl-[acp] + Acyl-carrier protein + CO2 (R07762, EC 2.3.1.179). Catalysed by 3-oxoacyl-[acyl-carrier-protein] synthase II: fabF.
- 3-Oxostearoyl-[acp] <=> (3R)-3-Hydroxyoctadecanoyl-[acyl-carrier protein]. 3-Oxostearoyl-[acp] + NADPH + H+ <=> (3R)-3-Hydroxyoctadecanoyl-[acyl-carrier protein] + NADP+ (R07763, EC 1.1.1.100). Catalysed by 3-oxoacyl-[acyl-carrier protein] reductase: fabG.
- (2E)-Octadecenoyl-[acp] <=> Octadecanoyl-[acyl-carrier protein]. (2E)-Octadecenoyl-[acp] + NADH + H+ <=> Octadecanoyl-[acyl-carrier protein] + NAD+ (R07765, EC 1.3.1.9). Catalysed by enoyl-[acyl-carrier protein] reductase I: KZP23_10280.
- Octadecanoyl-[acyl-carrier protein] => Oleoyl-[acyl-carrier protein]. Octadecanoyl-[acyl-carrier protein] + 2 Reduced ferredoxin + Oxygen + 2 H+ <=> Oleoyl-[acyl-carrier protein] + 2 Oxidized ferredoxin + 2 H2O (R03370, EC 1.14.19.2). Catalysed by acyl-[acyl-carrier protein] desaturase: KZP23_04130.
- Hexadecanoyl-[acp] => Hexadecenoyl-[acyl-carrier protein]. Hexadecanoyl-[acp] + 2 Reduced ferredoxin + Oxygen + 2 H+ <=> Hexadecenoyl-[acyl-carrier protein] + 2 Oxidized ferredoxin + 2 H2O (R08161, EC 1.14.19.2). Catalysed by acyl-[acyl-carrier protein] desaturase: KZP23_04130.
- Long-chain fatty acid => Long-chain acyl-CoA. ATP + Long-chain fatty acid + CoA <=> AMP + Diphosphate + Long-chain acyl-CoA (R00390, EC 6.2.1.3). Catalysed by long-chain-fatty-acid---CoA ligase: KZP23_12760.

[Other genes on the map]
- KZP23_11625: acyl carrier protein [K02078]

The pathway described above: Fatty acid biosynthesis - Echinicola marina
KEGG pathway emai00061
Class: Metabolism > Lipid metabolism

[Modules complete in this genome]
- beta-Oxidation, acyl-CoA synthesis (M00086)
- Fatty acid biosynthesis, initiation (M00082)
- Fatty acid biosynthesis, elongation (M00083)
